L-proline degradation into L-glutamate in Thermomonospora umbrina

Class: Amino-acid degradation. Proteins placed by automatic annotation (unreviewed entries).

Sub-pathway: L-glutamate from L-proline
Step 1 of 2: proline dehydrogenase (EC 1.5.5.2). Genes: DFJ69_1240 (A0A3D9SJE4), DFJ69_3465 (A0A3D9SYB9)
  L-proline + a quinone = (S)-1-pyrroline-5-carboxylate + a quinol + H(+) [RHEA:23784]
Step 2 of 2: L-glutamate gamma-semialdehyde dehydrogenase (EC 1.2.1.88). Genes: DFJ69_1239 (A0A3D9SIU3), DFJ69_3976 (A0A3D9SSA2)
  L-glutamate 5-semialdehyde + NAD(+) + H2O = L-glutamate + NADH + 2 H(+) [RHEA:30235]
